# Taurine and hypotaurine metabolism - Pseudomonas knackmussii
KEGG pathway pkc00430
Organism: Pseudomonas knackmussii (Prokaryotes > Bacteria > other Gammaproteobacteria > Pseudomonas)
Derived from the reference map by orthology, which does not show that the pathway is active here.
Class: Metabolism > Metabolism of other amino acids

## Phosphate acetyltransferase-acetate kinase pathway, acetyl-CoA => acetate (module M00579, complete in this genome)
1. Acetyl-CoA <=> Acetyl phosphate. Acetyl-CoA + Orthophosphate <=> CoA + Acetyl phosphate (R00230, EC 2.3.1.8). Catalysed by phosphate acetyltransferase: pta (PKB_4642).
2. Acetyl phosphate <=> Acetate. ATP + Acetate <=> ADP + Acetyl phosphate (R00315, EC 2.7.2.1). Catalysed by acetate kinase: ackA (PKB_4641).

## Further reactions
* L-Glutamate => 2-Oxoglutarate. L-Glutamate + NAD+ + H2O <=> 2-Oxoglutarate + Ammonia + NADH + H+ (R00243, EC 1.4.1.2). Catalysed by glutamate dehydrogenase: gdhB (PKB_3831).
* Taurine => 5-L-Glutamyl-taurine. (5-L-Glutamyl)-peptide + Taurine <=> Peptide + 5-L-Glutamyl-taurine (R01687, EC 2.3.2.2). Catalysed by gamma-glutamyltranspeptidase / glutathione hydrolase: ggt2 (PKB_0380), PKB_2267, PKB_5758.
* Taurine => Aminoacetaldehyde + Sulfite. Taurine + 2-Oxoglutarate + Oxygen <=> Sulfite + Aminoacetaldehyde + Succinate + CO2 (R05320, EC 1.14.11.17). Catalysed by taurine dioxygenase: tauD (PKB_2720).

## Modules complete in this genome
* Phosphate acetyltransferase-acetate kinase pathway, acetyl-CoA => acetate (M00579)
